Peptidoglycan recycling in Enterobacter genomosp. O

Class: Cell wall biogenesis. Proteins placed by automatic annotation (unreviewed entries).

Member: N-acetylglucosamine kinase (EC 2.7.1.59). Genes: nagK (AWI28_02100, A0A0X4ERD2)
  N-acetyl-D-glucosamine + ATP = N-acetyl-D-glucosamine 6-phosphate + ADP + H(+) [RHEA:17417]
Member: anhydro-N-acetylmuramic acid kinase (EC 2.7.1.170). Genes: anmK (AWI28_23460, A0A0X4EEM9)
  1,6-anhydro-N-acetyl-beta-muramate + ATP + H2O = N-acetyl-D-muramate 6-phosphate + ADP + H(+) [RHEA:24952]
Member: N-acetylmuramic acid 6-phosphate etherase (EC 4.2.1.126). Genes: murQ (AWI28_22325, A0A0X4EHD1)
  N-acetyl-D-muramate 6-phosphate + H2O = N-acetyl-D-glucosamine 6-phosphate + (R)-lactate [RHEA:26410]
Member: UDP-N-acetylmuramate L-alanyl-gamma-D-glutamyl-meso-2,6-diaminoheptanedioate ligase (EC 6.3.2.45). Genes: mpl (AWI28_19670, A0A0X4EKI9)
  UDP-N-acetyl-alpha-D-muramate + L-alanyl-gamma-D-glutamyl-meso-2,6-diaminopimelate + ATP = UDP-N-acetyl-alpha-D-muramoyl-L-alanyl-gamma-D-glutamyl-meso-2,6-diaminopimelate + ADP + phosphate + H(+) [RHEA:29563]
Other members. Genes: nagZ (AWI28_02165, A0A0X4ERV9)
